Cagra.3954s0025 targets
Capsella grandiflora, PlantRegMap

Method: promoter motif matches that lie in conserved elements or pass the FunTFBS conservation filter

Targets with a functional binding site (FunTFBS) (2):
Cagra.0149s0008, Cagra.3631s0007

Targets with a motif in a conserved element (40):
Cagra.4031s0012 Cagra.1725s0029 Cagra.1262s0029 Cagra.1655s0025 Cagra.4395s0078 Cagra.0824s0048 Cagra.13316s0003 Cagra.1968s0033 Cagra.1968s0034 Cagra.1655s0024 Cagra.1508s0047 Cagra.1642s0081 Cagra.2315s0011 Cagra.11254s0005 Cagra.0891s0065 Cagra.17108s0002 Cagra.10745s0004 Cagra.0682s0002 Cagra.1629s0079 Cagra.0133s0013 Cagra.0824s0014 Cagra.2506s0001 Cagra.1822s0005 Cagra.3696s0007 Cagra.1725s0030
Cagra.10840s0027 Cagra.2516s0027 Cagra.0133s0012 Cagra.0380s0053 Cagra.4739s0006 Cagra.0753s0012 Cagra.4739s0007 Cagra.1262s0028 Cagra.1361s0038 Cagra.7888s0004 Cagra.0483s0012 Cagra.2238s0040 Cagra.3099s0001 Cagra.0914s0005 Cagra.8563s0003
